Pathway: Oxidative phosphorylation - Boseongicola sp. MH-Pat-all_autometa_1-3
KEGG pathway bosg00190
Organism: Boseongicola sp. MH-Pat-all_autometa_1-3 (Prokaryotes > Bacteria > Alphaproteobacteria > Boseongicola)
Genes are placed on KEGG's reference pathway by orthology. The organism may not use every step.
Only part of this genome's gene assignments is listed here.
Class: Metabolism > Energy metabolism

[Reactions]
- Succinate + Quinone => Fumarate + Hydroquinone. Quinone + Succinate <=> Hydroquinone + Fumarate (R02164, EC 1.3.5.1). Catalysed by succinate dehydrogenase flavoprotein subunit: GKR98_08700; succinate dehydrogenase iron-sulfur subunit: sdhB (GKR98_08680); succinate dehydrogenase cytochrome b subunit: sdhC (GKR98_08710); succinate dehydrogenase membrane anchor subunit: sdhD (GKR98_08705).
- Ubiquinone + NADH + H+ => Ubiquinol + NAD+. Ubiquinone + NADH + H+ + 4 H+ <=> Ubiquinol + NAD+ + 4 H+ (R11945, EC 7.1.1.2). Catalysed by NADH-quinone oxidoreductase subunit E: nuoE (GKR98_06150); NADH-quinone oxidoreductase subunit F: nuoF (GKR98_06135); NADH-quinone oxidoreductase subunit H: nuoH (GKR98_06105); NADH-quinone oxidoreductase subunit I: nuoI (GKR98_06100); NADH-quinone oxidoreductase subunit K: nuoK (GKR98_06075); NADH-quinone oxidoreductase subunit L: nuoL (GKR98_06070); NADH-quinone oxidoreductase subunit N: nuoN (GKR98_06060).

[Other genes on the map]
- ccoN (GKR98_15105): cytochrome c oxidase cbb3-type subunit I [K00404; EC 7.1.1.9]
- ccoO (GKR98_15100): cytochrome c oxidase cbb3-type subunit II [K00405]
- ccoP (GKR98_15090): cytochrome c oxidase cbb3-type subunit III [K00406]
- GKR98_15095: CcoQ/FixQ family Cbb3-type cytochrome c oxidase assembly chaperone [K00407]
- petA (GKR98_14435): ubiquinol-cytochrome c reductase iron-sulfur subunit [K00411; EC 7.1.1.8]
- GKR98_14425: cytochrome c1 [K00413]
- GKR98_09305: F0F1 ATP synthase subunit B [K02109]
- atpD (GKR98_12465): F-type H+/Na+-transporting ATPase subunit beta [K02112; EC 7.1.2.2, 7.2.2.1]
- ctaD (GKR98_16965): cytochrome c oxidase subunit I [K02274; EC 7.1.1.9]
- coxB (GKR98_08985): cytochrome c oxidase subunit II [K02275; EC 7.1.1.9]
- GKR98_15480: manganese-dependent inorganic pyrophosphatase [K15986; EC 3.6.1.1]
- ppk2 (GKR98_04460): polyphosphate kinase [K22468; EC 2.7.4.34]
- ppk2 (GKR98_14315): polyphosphate kinase [K22468; EC 2.7.4.34]

[Modules complete in this genome]
- Cytochrome c oxidase, cbb3-type (M00156)
- NADH:quinone oxidoreductase, prokaryotes (M00144)
- Succinate dehydrogenase, prokaryotes (M00149)
- Cytochrome bc1 complex respiratory unit (M00151)
- Cytochrome c oxidase, prokaryotes (M00155)
- F-type ATPase, prokaryotes and chloroplasts (M00157)
